16bestgem Desmarestia herbacea MALE: L-ascorbate biosynthesis I (L-galactose pathway)
Organism: Desmarestia herbacea
4 reactions and 13 genes.

- L-galactono-1,4-lactone + 2 an oxidized c-type cytochrome => L-ascorbate + 2 a reduced c-type cytochrome + 3 H+ in the cytosol. GLDHase, encoded by (D_herbacea_M_contig329_8807_1) or (D_herbacea_M_contig356_9276_1) or (D_herbacea_M_contig356_9276_1 and D_herbacea_M_contig861_15461_1) or (D_herbacea_M_contig110_1039_1) or (D_herbacea_M_contig861_15461_1).
- GDP-α-D-mannose => GDP-β-L-galactose in the cytosol. GDP-mannose 3,5-epimerase, encoded by (D_herbacea_M_contig152_3048_1) or (D_herbacea_M_contig265_7158_1).
- GDP-β-L-galactose + phosphate => H+ + GDP + β-L-galactose 1-phosphate in the cytosol. GDP-L-galactose phosphorylase, encoded by (D_herbacea_M_contig3_8071_1 and D_herbacea_M_contig3_8072_1) or (D_herbacea_M_contig3_8071_1 and D_herbacea_M_contig3_8070_1 and D_herbacea_M_contig3_8072_1).
- β-L-galactose 1-phosphate + H2O => L-galactopyranose + phosphate in the cytosol. RXNQT-4142, encoded by (D_herbacea_M_contig482_11569_1 and D_herbacea_M_contig115_1245_1) or (D_herbacea_M_contig57_12870_1) or (D_herbacea_M_contig5_11772_1) or (D_herbacea_M_contig482_11569_1).